Predicted complex CNGA4-PKD2
Organism: Homo sapiens
Complex Portal accession: CPX-15069

Components:
- PKD2 (Polycystin-2, UniProt Q13563)
- CNGA4 (Cyclic nucleotide-gated channel alpha-4, UniProt Q8IV77)

hu.MAP: huMAP3_06570.1
Evidence: machine learning method evidence used in automatic assertion (ECO:0008004)